Pathway: Secondary bile acid biosynthesis - Helicobacter bizzozeronii
KEGG pathway hbi00121
Organism: Helicobacter bizzozeronii (Prokaryotes > Bacteria > Campylobacterota > Helicobacter)
Genes are placed on KEGG's reference pathway by orthology. The organism may not use every step.
Class: Metabolism > Lipid metabolism

[Genes]
- HBZC1_04430: 3-oxoacyl-[acyl-carrier protein] reductase [K00076; EC 1.1.1.159]
